MapMan bin: Nucleotide metabolism > pyrimidines > de novo biosynthesis > carbamoyl phosphate synthetase heterodimer > small subunit
Species: Glycine max
Database: MapMan bin assignment (PLAZA 5.0)
Identifier: 6.2.1.1.2
Parent bin: Nucleotide metabolism > pyrimidines > de novo biosynthesis > carbamoyl phosphate synthetase heterodimer

Genes assigned to this bin (3):
- LOC100806168 (carbamoyl-phosphate synthase small chain, chloroplastic)
- LOC100788470 (carbamoyl-phosphate synthase small chain-like)
- LOC100776931 (carbamoyl-phosphate synthase small chain, chloroplastic)
